L-phenylalanine degradation in Hyphomonas atlantica

Class: Amino-acid degradation. Proteins placed by automatic annotation (unreviewed entries).

Sub-pathway: acetoacetate and fumarate from L-phenylalanine
Step 1 of 6: phenylalanine 4-monooxygenase (EC 1.14.16.1). Genes: HY36_11580 (A0A059DWQ3)
  (6R)-L-erythro-5,6,7,8-tetrahydrobiopterin + L-phenylalanine + O2 = (4aS,6R)-4a-hydroxy-L-erythro-5,6,7,8-tetrahydrobiopterin + L-tyrosine [RHEA:20273]
